Organism: Coffea canephora. Proteins placed by automatic annotation (unreviewed entries).

Other members. Genes: GSCOC_T00013300001 (A0A068VH80)

Pathway: L-lysine degradation via saccharopine pathway (amino-acid degradation) in Coffea canephora.
